Thiamine diphosphate biosynthesis in Gallaecimonas xiamenensis 3-C-1

Class: Cofactor biosynthesis. Proteins placed by automatic annotation (unreviewed entries).

Sub-pathway: thiamine diphosphate from thiamine phosphate
Step 1 of 1: thiamine-phosphate kinase (EC 2.7.4.16). Genes: thiL (B3C1_11172, K2JPI0)
  thiamine phosphate + ATP = thiamine diphosphate + ADP [RHEA:15913]

Not placed at a step:
Member: tRNA uracil 4-sulfurtransferase (EC 2.8.1.4). Genes: thiI (B3C1_11122, K2JPH3)
  [ThiI sulfur-carrier protein]-S-sulfanyl-L-cysteine + a uridine in tRNA + 2 reduced [2Fe-2S]-[ferredoxin] + ATP + H(+) = [ThiI sulfur-carrier protein]-L-cysteine + a 4-thiouridine in tRNA + 2 oxidized [2Fe-2S]-[ferredoxin] + AMP + diphosphate [RHEA:24176]
  [ThiS sulfur-carrier protein]-C-terminal Gly-Gly-AMP + S-sulfanyl-L-cysteinyl-[cysteine desulfurase] + AH2 = [ThiS sulfur-carrier protein]-C-terminal-Gly-aminoethanethioate + L-cysteinyl-[cysteine desulfurase] + A + AMP + 2 H(+) [RHEA:43340]
Member: phosphomethylpyrimidine synthase (EC 4.1.99.17). Genes: thiC (B3C1_19029, K2IBJ3)
  5-amino-1-(5-phospho-beta-D-ribosyl)imidazole + S-adenosyl-L-methionine = 4-amino-2-methyl-5-(phosphooxymethyl)pyrimidine + CO + 5'-deoxyadenosine + formate + L-methionine + 3 H(+) [RHEA:24840]
Member: thiazole synthase (EC 2.8.1.10). Genes: B3C1_19014 (K2IWJ1)
  [ThiS sulfur-carrier protein]-C-terminal-Gly-aminoethanethioate + 2-iminoacetate + 1-deoxy-D-xylulose 5-phosphate = [ThiS sulfur-carrier protein]-C-terminal Gly-Gly + 2-[(2R,5Z)-2-carboxy-4-methylthiazol-5(2H)-ylidene]ethyl phosphate + 2 H2O + H(+) [RHEA:26297]
Other members. Genes: B3C1_13079 (K2ILQ8)
